L-lysine biosynthesis via AAA pathway in Cereibacter changlensis JA139

Class: Amino-acid biosynthesis. Proteins placed by automatic annotation (unreviewed entries).

Sub-pathway: L-lysine from L-alpha-aminoadipate (fungal route)
Step 3 of 3: saccharopine dehydrogenase (NAD(+), L-lysine-forming) (EC 1.5.1.7). Genes: C5F48_01610 (A0A2T4K094)
  L-saccharopine + NAD(+) + H2O = L-lysine + 2-oxoglutarate + NADH + H(+) [RHEA:12440]
